Organism: Brassica napus
Source: MapMan bin assignment (PLAZA 5.0)

Genes assigned to this bin (1):
- BNapus_Darmor_BZH_scaffold_234p00070

MapMan bin: Cellular respiration > oxidative phosphorylation > cytochrome c > CCM cytochrome c maturation system (system I) > CcmABC complex > integral membrane component CcmB
Identifier: 2.4.4.2.1.2
Parent bin: Cellular respiration > oxidative phosphorylation > cytochrome c > CCM cytochrome c maturation system (system I) > CcmABC complex
